Organism: Carpinus fangiana
Source: MapMan bin assignment (PLAZA 5.0)

Transcription factor (2):
Cfa003382, Cfa013153

Regulatory protein (1):
Cfa009411

MapMan bin: Cell wall organisation > cutin and suberin > biosynthesis regulation
Identifier: 21.9.3
Parent bin: Cell wall organisation > cutin and suberin
Child terms with annotated genes: Cell wall organisation > cutin and suberin > biosynthesis regulation > transcription factor (SHN) (2); Cell wall organisation > cutin and suberin > biosynthesis regulation > regulatory protein (CFL) (1)
